Lipopolysaccharide Biosynthesis III (SMP0475071)

Organism: Bacteroides stercoris ATCC 43183
Category: Metabolite Pathway / Metabolic
Propagated by homology from SMP0002071

Description:
E. coli lipid A is synthesized on the cytoplasmic surface of the inner membrane. The pathway can start from the fructose 6-phosphate that is either produced in the glycolysis and pyruvate dehydrogenase or be obtained from the interaction with D-fructose interacting with a mannose PTS permease. Fructose 6-phosphate interacts with L-glutamine through a D-fructose-6-phosphate aminotransferase resulting into a L-glutamic acid and a glucosamine 6-phosphate. The latter compound is isomerized through a phosphoglucosamine mutase resulting a glucosamine 1-phosphate. This compound is acetylated, interacting with acetyl-CoA through a bifunctional protein glmU resulting in a Coenzyme A, hydrogen ion and N-acetyl-glucosamine 1-phosphate. This compound interact with UTP and hydrogen ion through the bifunctional protein glmU resulting in a pyrophosphate and a UDP-N-acetylglucosamine. This compound interacts with (3R)-3-hydroxymyristoyl-[acp] through an UDP-N-acetylglucosamine acyltransferase resulting in a holo-[acp] and a UDP-3-O[(3R)-3-hydroxymyristoyl]-N-acetyl-alpha-D-glucosamine. This compound interacts with water through UDP-3-O-acyl-N-acetylglucosamine deacetylase resulting in an acetic acid and UDP-3-O-(3-hydroxymyristoyl)-α-D-glucosamine. The latter compound interacts with (3R)-3-hydroxymyristoyl-[acp] through UDP-3-O-(R-3-hydroxymyristoyl)-glucosamine N-acyltransferase releasing a hydrogen ion, a holo-acp and UDP-2-N,3-O-bis[(3R)-3-hydroxytetradecanoyl]-α-D-glucosamine. The latter compound is hydrolase by interacting with water and a UDP-2,3-diacylglucosamine hydrolase resulting in UMP, hydrogen ion and 2,3-bis[(3R)-3-hydroxymyristoyl]-α-D-glucosaminyl 1-phosphate. This last compound then interacts with a UDP-2-N,3-O-bis[(3R)-3-hydroxytetradecanoyl]-α-D-glucosamine through a lipid A disaccharide synthase resulting in a release of UDP, hydrogen ion and a lipid A disaccharide. The lipid A disaccharide is phosphorylated by an ATP mediated tetraacyldisaccharide 4'-kinase resulting in the release of hydrogen ion and lipid IVA. A D-ribulose 5-phosphate is isomerized with D-arabinose 5-phosphate isomerase 2 to result in a D-arabinose 5-phosphate. This compounds interacts with water and phosphoenolpyruvic acid through a 3-deoxy-D-manno-octulosonate 8-phosphate synthase resulting in the release of phosphate and 3-deoxy-D-manno-octulosonate 8-phosphate. This compound interacts with water through a 3-deoxy-D-manno-octulosonate 8-phosphate phosphatase thus releasing a phosphate and a 3-deoxy-D-manno-octulosonate. The latter compound interacts with CTP through a 3-deoxy-D-manno-octulosonate cytidylyltransferase resulting in a pyrophosphate and CMP-3-deoxy-α-D-manno-octulosonate. CMP-3-deoxy-α-D-manno-octulosonate and lipid IVA interact with each other through a KDO transferase resulting in CMP, hydrogen ion and alpha-Kdo-(2-->6)-lipid IVA. The latter compound reacts with CMP-3-deoxy-α-D-manno-octulosonate through a KDO transferase resulting in a CMP, hydrogen ion, and a a-Kdo-(2->4)-a-Kdo-(2->6)-lipid IVA. The latter compound can either react with a palmitoleoyl-acp through a palmitoleoyl acyltransferase resulting in the release of a holo-acyl carriere protein and a Kdo2-palmitoleoyl-lipid IVa which in turn reacts with a myristoyl-acp through a myristoyl-acp dependent acyltransferase resulting in a release of a holo-acp and a Kdo2-lipid A, cold adapted, or it can interact with a dodecanoyl-[acp] lauroyl acyltransferase resulting in a holo-[acp] and a (KDO)2-(lauroyl)-lipid IVA. The latter compound reacts with a myristoyl-[acp] through a myristoyl-acyl carrier protein (ACP)-dependent acyltransferase resulting in a holo-[acp], (KDO)2-lipid A. The latter compound reacts with ADP-L-glycero-beta-D-manno-heptose through ADP-heptose:LPS heptosyltransferase I resulting hydrogen ion, ADP, heptosyl-KDO2-lipid A. The latter compound interacts with ADP-L-glycero-beta-D-manno-heptose through ADP-heptose:LPS heptosyltransferase II resulting in ADP, hydrogen ion and (heptosyl)2-Kdo2-lipid A. The latter compound UDP-glucose interacts with (heptosyl)2-Kdo2-lipid A resulting in UDP, hydrogen ion and glucosyl-(heptosyl)2-Kdo2-lipid A. Glucosyl-(heptosyl)2-Kdo2-lipid A (Escherichia coli) is phosphorylated through an ATP-mediated lipopolysaccharide core heptose (I) kinase resulting in ADP, hydrogen ion and glucosyl-(heptosyl)2-Kdo2-lipid A-phosphate. The latter compound interacts with ADP-L-glycero-beta-D-manno-heptose through a lipopolysaccharide core heptosyl transferase III resulting in ADP, hydrogen ion, and glucosyl-(heptosyl)3-Kdo2-lipid A-phosphate. The latter compound is phosphorylated through an ATP-driven lipopolysaccharide core heptose (II) kinase resulting in ADP, hydrogen ion and glucosyl-(heptosyl)3-Kdo2-lipid A-bisphosphate. The latter compound interacts with UDP-alpha-D-galactose through a UDP-D-galactose:(glucosyl)lipopolysaccharide-1,6-D-galactosyltransferase resulting in a UDP, a hydrogen ion and a galactosyl-glucosyl-(heptosyl)3-Kdo2-lipid A-bisphosphate. The latter compound interacts with UDP-glucose through a (glucosyl)LPS α-1,3-glucosyltransferase resulting in a hydrogen ion, a UDP and galactosyl-(glucosyl)2-(heptosyl)3-Kdo2-lipid A-bisphosphate. This compound then interacts with UDP-glucose through a UDP-glucose:(glucosyl)LPS α-1,2-glucosyltransferase resulting in UDP, a hydrogen ion and galactosyl-(glucosyl)3-(heptosyl)3-Kdo2-lipid A-bisphosphate. This compound then interacts with ADP-L-glycero-beta-D-manno-heptose through a lipopolysaccharide core biosynthesis; heptosyl transferase IV; probably hexose transferase resulting in a Lipid A-core. A lipid A-core is then exported into the periplasmic space by a lipopolysaccharide ABC transporter. The lipid A-core is then flipped to the outer surface of the inner membrane by the ATP-binding cassette (ABC) transporter, MsbA. An additional integral membrane protein, YhjD, has recently been implicated in LPS export across the IM. The smallest LPS derivative that supports viability in E. coli is lipid IVA. However, it requires mutations in either MsbA or YhjD, to suppress the normally lethal consequence of an incomplete lipid A . Recent studies with deletion mutants implicate the periplasmic protein LptA, the cytosolic protein LptB, and the IM proteins LptC, LptF, and LptG in the subsequent transport of nascent LPS to the outer membrane (OM), where the LptD/LptE complex flips LPS to the outer surface.

Reactions among these elements:
1. lipid A disaccharide 	 + Adenosine triphosphate => Adenosine diphosphate + Hydrogen Ion + lipid IVA; enzyme: tetraacyldisaccharide 4'-kinase
2. Glucosamine 6-phosphate <=> Glucosamine-1P; enzyme: phosphoglucosamine mutase
3. UDP-2-N,3-O-bis[(3R)-3-hydroxytetradecanoyl]-α-D-glucosamine + Water => Uridine 5'-monophosphate + Hydrogen Ion + 2,3-bis[(3R)-3-hydroxymyristoyl]-α-D-glucosaminyl 1-phosphate; enzyme: UDP-2,3-diacylglucosamine hydrolase

Proteins:
Lipid-A-disaccharide synthase; Tetraacyldisaccharide 4'-kinase; 3-deoxy-8-phosphooctulonate synthase; 3-deoxy-D-manno-octulosonic acid transferase; Peptidyl-prolyl cis-trans isomerase; Uncharacterized protein; Phosphoglucosamine mutase; UDP-3-O-acylglucosamine N-acyltransferase; Lipid A biosynthesis (KDO)2-(lauroyl)-lipid IVA acyltransferase; Glutamine--fructose-6-phosphate aminotransferase [isomerizing]; O-acyltransferase; UDP-2,3-diacylglucosamine hydrolase; 3-deoxy-manno-octulosonate cytidylyltransferase; Pyruvate dehydrogenase

Genes in the diagram:
waaA, BACSTE_02490, BACSTE_01305, BACSTE_03250, BACSTE_03695

Compounds and other labels in the diagram:
(3R)-3-hydroxymyristoyl-[acp] ; (heptosyl)2-Kdo2-lipid A; (KDO)2-(lauroyl)-lipid IVA; (KDO)2-lipid A; 2,3-bis[(3R)-3-hydroxymyristoyl]-α-D-glucosaminyl 1-phosphate; 3-deoxy-D-manno-octulosonate; 3-deoxy-D-manno-octulosonate 8-phosphate 	; a-Kdo-(2->4)-a-Kdo-(2->6)-lipid IVA; Acetic acid; Acetyl-CoA; Adenosine diphosphate; Adenosine triphosphate; ADP-L-glycero-β-D-manno-heptose; a holo-[acyl-carrier protein]; a palmitoleoyl-[acp] ; Clindamycin; CMP-3-deoxy-α-D-manno-octulosonate 	; Coenzyme A; Cytidine monophosphate; Cytidine triphosphate; D-Arabinose 5-phosphate; D-Fructose; D-Ribulose 5-phosphate; dodecanoyl-[acp] ; Fructose 6-phosphate; galactosyl-(glucosyl)2-(heptosyl)3-Kdo2-lipid A-bisphosphate 	; galactosyl-(glucosyl)3-(heptosyl)3-Kdo2-lipid A-bisphosphate 	; galactosyl-glucosyl-(heptosyl)3-Kdo2-lipid A-bisphosphate 	; Glucosamine-1P; Glucosamine 6-phosphate; glucosyl-(heptosyl)2-Kdo2-lipid A; glucosyl-(heptosyl)2-Kdo2-lipid A-phosphate; glucosyl-(heptosyl)3-Kdo2-lipid A-bisphosphate 	; glucosyl-(heptosyl)3-Kdo2-lipid A-phosphate; heptosyl-Kdo2-lipid A; Hydrogen Ion; KDO2-(palmitoleoyl)-lipid IVA; KDO2-lipid A, cold adapted; L-Glutamic acid; L-Glutamine;  lipid A-core; lipid A disaccharide 	; lipid IVA; meso-diaminopimelate;  myristoyl-[acp]; N-Acetyl-glucosamine 1-phosphate; NAD; Phosphate; Phosphoenolpyruvic acid; Protein; Pyrophosphate; Starch; UDP-2-N,3-O-bis[(3R)-3-hydroxytetradecanoyl]-α-D-glucosamine; UDP-3-O-(3-hydroxymyristoyl)-α-D-glucosamine; UDP-3-O-[(3R)-3-hydroxymyristoyl]-N-acetyl-α-D-glucosamine; UDP-α-D-galactose; Uridine 5'-monophosphate; Uridine diphosphate-N-acetylglucosamine; Uridine diphosphate glucose; Uridine triphosphate; Water; α-Kdo-(2→6)-lipid IVA